A KEGG organism pathway
Organism: Cereibacter sphaeroides KD131 (Prokaryotes > Bacteria > Alphaproteobacteria > Cereibacter)
Genes are placed on KEGG's reference pathway by orthology. The organism may not use every step.

[Reaction sequence 1]
(1) D-Glucose 1-phosphate => dTDP-glucose. dTTP + D-Glucose 1-phosphate <=> Diphosphate + dTDP-glucose (R02328, EC 2.7.7.24). Catalysed by glucose-1-phosphate thymidylyltransferase: RSKD131_4553.
(2) dTDP-glucose => dTDP-4-oxo-6-deoxy-D-glucose. dTDP-glucose <=> dTDP-4-oxo-6-deoxy-D-glucose + H2O (R06513, EC 4.2.1.46). Catalysed by dTDP-glucose 4,6-dehydratase: RSKD131_4551.
(3) dTDP-4-oxo-6-deoxy-D-glucose <=> dTDP-4-dehydro-beta-L-rhamnose (R06514, EC 5.1.3.13). Catalysed by dTDP-4-dehydrorhamnose 3,5-epimerase: RSKD131_1332, RSKD131_4550.
(4) dTDP-4-dehydro-beta-L-rhamnose => dTDP-L-rhamnose. dTDP-L-rhamnose + NADP+ <=> dTDP-4-dehydro-beta-L-rhamnose + NADPH + H+ (R02777, EC 1.1.1.133). Catalysed by dTDP-4-dehydrorhamnose reductase: RSKD131_4552.

[Reaction sequence 2 (genes listed for only part of it)]
(1) D-Ribulose 5-phosphate <=> D-Arabinose 5-phosphate. D-Arabinose 5-phosphate <=> D-Ribulose 5-phosphate (R01530, EC 5.3.1.13). Catalysed by arabinose-5-phosphate isomerase: RSKD131_2549.
(2) D-Arabinose 5-phosphate => 3-Deoxy-D-manno-octulosonate 8-phosphate. Reaction R03254. No gene is listed for this step.
(3) 3-Deoxy-D-manno-octulosonate 8-phosphate => 3-Deoxy-D-manno-octulosonate. Reaction R03350. No gene is listed for this step.
(4) 3-Deoxy-D-manno-octulosonate => CMP-3-deoxy-D-manno-octulosonate. CTP + 3-Deoxy-D-manno-octulosonate <=> Diphosphate + CMP-3-deoxy-D-manno-octulosonate (R03351, EC 2.7.7.38). Catalysed by 3-deoxy-manno-octulosonate cytidylyltransferase (CMP-KDO synthetase): RSKD131_2556.

[Further reactions]
UDP-glucose => UDP-glucuronate. UDP-glucose + H2O + 2 NAD+ <=> UDP-glucuronate + 2 NADH + 2 H+ (R00286, EC 1.1.1.22). Catalysed by UDPglucose 6-dehydrogenase: RSKD131_2010.
D-Glucose 1-phosphate <=> CDP-glucose. CTP + D-Glucose 1-phosphate <=> Diphosphate + CDP-glucose (R00956, EC 2.7.7.33). Catalysed by glucose-1-phosphate cytidylyltransferase: RSKD131_2932.
CDP-3,6-dideoxy-D-glucose <=> CDP-3,6-dideoxy-D-mannose (R04266, EC 5.1.3.10). Catalysed by CDP-paratose 2-epimerase: RSKD131_1853, RSKD131_4168.
D-Mannose 1-phosphate <=> GDP-mannose. GTP + D-Mannose 1-phosphate <=> Diphosphate + GDP-mannose (R00885, EC 2.7.7.13). Catalysed by mannose-1-phosphate guanylyltransferase / mannose-6-phosphate isomerase: RSKD131_2201.
D-Glucose 1-phosphate <=> UDP-glucose. UTP + D-Glucose 1-phosphate <=> Diphosphate + UDP-glucose (R00289, EC 2.7.7.9). Catalysed by UTP--glucose-1-phosphate uridylyltransferase: RSKD131_0878, RSKD131_2555.
N-Acetyl-alpha-D-glucosamine 1-phosphate => UDP-N-acetyl-alpha-D-glucosamine. UTP + N-Acetyl-alpha-D-glucosamine 1-phosphate <=> Diphosphate + UDP-N-acetyl-alpha-D-glucosamine (R00416, EC 2.7.7.23). Catalysed by bifunctional UDP-N-acetylglucosamine pyrophosphorylase / glucosamine-1-phosphate N-acetyltransferase: RSKD131_0818.

[Compounds on the reference map, across all species]
UDP-glucose; UDP-N-acetyl-alpha-D-glucosamine; GDP-mannose; D-Glucose 1-phosphate; CMP-N-acetylneuraminate; UDP-glucuronate; D-Ribulose 5-phosphate; UDP-N-acetyl-D-galactosamine; N-Acetylneuraminate; D-Mannose 6-phosphate; GDP-L-fucose; CDP-glucose; D-Mannose 1-phosphate; N-Acetyl-D-mannosamine; dTDP-4-dehydro-beta-L-rhamnose; dTDP-glucose; Ferricytochrome b5; Ferrocytochrome b5; D-Arabinose 5-phosphate; UDP-N-acetyl-D-mannosamine; 3-Deoxy-D-manno-octulosonate; CDP-4-dehydro-6-deoxy-D-glucose; GDP-4-dehydro-6-deoxy-D-mannose; CDP-abequose; UDP-L-rhamnose; UDP-L-iduronate; GDP-6-deoxy-D-talose; GDP-6-deoxy-D-mannose; dTDP-6-deoxy-beta-L-talose; dTDP-L-rhamnose; N-Glycoloyl-neuraminate; CDP-3,6-dideoxy-D-glucose; CDP-3,6-dideoxy-D-mannose; CMP-N-glycoloylneuraminate; UDP-4-dehydro-6-deoxy-D-glucose; CMP-3-deoxy-D-manno-octulosonate; N-Acetyl-D-mannosamine 6-phosphate; dTDP-4-amino-4,6-dideoxy-D-glucose; CDP-4-dehydro-3,6-dideoxy-D-glucose; dTDP-4-amino-4,6-dideoxy-D-galactose; 3-Deoxy-D-manno-octulosonate 8-phosphate; N-Acetyl-alpha-D-glucosamine 1-phosphate; UDP-N-acetyl-2-amino-2-deoxy-D-glucuronate; UDP-2-acetamido-4-dehydro-2,6-dideoxyglucose; UDP-2-acetamido-4-amino-2,4,6-trideoxy-alpha-D-glucose; Sedoheptulose 7-phosphate; dTDP-4-acetamido-4,6-dideoxy-D-glucose; UDP-N-acetyl-D-mannosaminouronate; N-Acetylneuraminate 9-phosphate; ADP-D-glycero-beta-D-manno-heptose; ADP-L-glycero-beta-D-manno-heptose; dTDP-D-fucose; D-glycero-beta-D-manno-Heptose 7-phosphate; D-glycero-beta-D-manno-Heptose 1-phosphate; D-glycero-beta-D-manno-Heptose 1,7-bisphosphate; dTDP-4-oxo-6-deoxy-D-glucose; dTDP-3-oxo-6-deoxy-D-glucose; dTDP-3-amino-3,6-dideoxy-D-glucose; UDP-N-acetyl-D-galactosaminuronic acid; UDP-L-Ara4N; UDP-L-Ara4FN; UDP-L-Ara4O; Undecaprenyl phosphate alpha-L-Ara4FN; Undecaprenyl phosphate alpha-L-Ara4N; CDP-4-dehydro-3,6-dideoxy-D-glucose epimer; CDP-ascarylose; UDP-4-keto-rhamnose; UDP-2,3-diacetamido-2,3-dideoxy-alpha-D-glucuronate; UDP-2,3-diacetamido-2,3-dideoxy-alpha-D-mannuronate; UDP-2-acetamido-2,6-dideoxy-beta-L-arabino-hexos-4-ulose; D-glycero-alpha-D-manno-Heptose 7-phosphate; D-glycero-alpha-D-manno-Heptose 1,7-bisphosphate; D-glycero-alpha-D-manno-Heptose 1-phosphate; GDP-D-glycero-alpha-D-manno-heptose; dTDP-3-amino-3,6-dideoxy-alpha-D-galactopyranose; dTDP-3-dehydro-6-deoxy-alpha-D-galactopyranose; UDP-4-amino-4,6-dideoxy-N-acetyl-beta-L-altrosamine; UDP-2,4-bis(acetamido)-2,4,6-trideoxy-beta-L-altropyranose; 2,4-Bis(acetamido)-2,4,6-trideoxy-beta-L-altropyranose; Pseudaminic acid; CMP-pseudaminic acid; dTDP-3-acetamido-3,6-dideoxy-alpha-D-galactopyranose; UDP-N,N'-diacetylbacillosamine; UDP-2-acetamido-3-amino-2,3-dideoxy-alpha-D-glucuronate; UDP-2-acetamido-2-deoxy-alpha-D-ribo-hex-3-uluronate; dTDP-4-acetamido-4,6-dideoxy-alpha-D-galactose; N,N'-Diacetyllegionaminate; CMP-N,N'-diacetyllegionaminate; 2,4-Diacetamido-2,4,6-trideoxy-D-mannopyranose; GDP-4-dehydro-3,6-dideoxy-alpha-D-mannose; GDP-beta-L-colitose; GDP-4-amino-4,6-dideoxy-alpha-D-mannose; GDP-4-acetamido-4,6-dideoxy-alpha-D-mannose; dTDP-alpha-D-fucofuranose; UDP-2-acetamido-2,6-dideoxy-beta-L-talose; UDP-2-acetamido-2,6-dideoxy-beta-L-lyxo-4-hexulose; UDP-N-acetyl-beta-L-fucosamine; 3-Deoxy-D-glycero-D-galacto-non-2-ulopyranosonate; 3-Deoxy-D-glycero-D-galacto-non-2-ulopyranosonate 9-phosphate; CMP-3-deoxy-D-glycero-D-galacto-non-2-ulopyranosonate; UDP-2-acetamido-2-deoxy-alpha-D-galacturonamide; UDP-2,3-dideoxy-2-acetamido-3-acetamidino-alpha-D-mannuronic acid; UDP-2-acetamido-4-(D-alanylamino)-2,4,6-trideoxy-alpha-D-glucopyranose; UDP-2-acetamido-4-(D-alanylamino)-2,4,6-trideoxy-alpha-D-mannopyranose; 2-Acetamido-4-(D-alanylamino)-2,4,6-trideoxy-D-mannopyranose; 5-N-Acetyl-7-N-(D-alanyl)-legionaminic acid; CMP-5-N-acetyl-7-N-(D-alanyl)-legionaminic acid; UDP-2,4-diacetamido-2,4,6-trideoxy-beta-L-idose; UDP-2,4-diacetamido-2,4,6-trideoxy-beta-L-gulose; 2,4-Diacetamido-2,4,6-trideoxy-beta-L-gulose; 5,7-Diacetamido-3,5,7,9-tetradeoxy-L-glycero-D-galacto-non-2-ulosonic acid; CMP-5,7-diacetamido-3,5,7,9-tetradeoxy-L-glycero-D-galacto-non-2-ulosonic acid; dTDP-3-acetamido-3,6-dideoxy-alpha-D-glucose; UDP-2-acetamido-2,6-dideoxy-alpha-D-galactose; UDP-2-acetamido-2,6-dideoxy-alpha-D-glucose; UDP-2,6-dideoxy-2-acetamidino-beta-L-galactose; UDP-4-amino-4,6-dideoxy-N-acetyl-beta-L-idosamine; GDP-N-formyl-alpha-D-perosamine; UDP-2-acetamido-4-amino-2,4,6-trideoxy-D-galactose; UDP-2-acetamido-2-deoxy-L-altruronic acid; UDP-N-acetyl-alpha-D-xylosamine; UDP-yelosamine

This pathway is O-Antigen nucleotide sugar biosynthesis - Cereibacter sphaeroides KD131.
KEGG pathway rsk00541
Class: Metabolism > Glycan biosynthesis and metabolism

[Modules complete in this genome]
dTDP-L-Rha biosynthesis, Glc-1P => dTDP-L-Rha (M00793)

[Related pathways]
Pentose phosphate pathway; Fructose and mannose metabolism; Amino sugar and nucleotide sugar metabolism; Lipopolysaccharide biosynthesis
